Organism: Aspergillus piperis CBS 112811. Proteins placed by automatic annotation (unreviewed entries).

Member: gluconokinase (EC 2.7.1.12). Genes: BO85DRAFT_507373 (A0A8G1QTX2), BO85DRAFT_484293 (A0A8G1RAG6), BO85DRAFT_128725 (A0A8G1VTV0)
  D-gluconate + ATP = 6-phospho-D-gluconate + ADP + H(+) [RHEA:19433]

Pathway: D-gluconate degradation (carbohydrate acid metabolism) in Aspergillus piperis CBS 112811.
